# Pag.A05G000037.1.v3.1
Organism: Populus alba x Populus glandulosa

Receptors in cell-cell communication lists:
- Pag.A01G004084.1.v3.1: listed by PlantPhoneDB; from orthologs
- Pag.A05G000556.1.v3.1: listed by PlantPhoneDB; from orthologs
- Pag.A09G001158.1.v3.1: listed by PlantPhoneDB; from orthologs
- Pag.A13G000071.1.v3.1: listed by PlantPhoneDB; from orthologs
- Pag.B05G000556.1.v3.1: listed by PlantPhoneDB; from orthologs
- Pag.B09G001217.1.v3.1: listed by PlantPhoneDB; from orthologs
- Pag.B13G000457.1.v3.1: listed by PlantPhoneDB; from orthologs